Organism: Lachnospira multipara. Proteins placed by automatic annotation (unreviewed entries).

Sub-pathway: (R)-pantoate from 3-methyl-2-oxobutanoate
Step 1 of 2: 3-methyl-2-oxobutanoate hydroxymethyltransferase (EC 2.1.2.11). Genes: panB (SAMN05216537_10410, A0A1H5T8S6)
  (6R)-5,10-methylene-5,6,7,8-tetrahydrofolate + 3-methyl-2-oxobutanoate + H2O = 2-dehydropantoate + (6S)-5,6,7,8-tetrahydrofolate [RHEA:11824]

Sub-pathway: beta-alanine from L-aspartate
Step 1 of 1: aspartate 1-decarboxylase (EC 4.1.1.11). Genes: panD (SAMN05216537_1048, A0A1H5T6D2)
  L-aspartate + H(+) = beta-alanine + CO2 [RHEA:19497]

Sub-pathway: (R)-pantothenate from (R)-pantoate and beta-alanine
Step 1 of 1: pantoate--beta-alanine ligase (AMP-forming) (EC 6.3.2.1). Genes: panC (SAMN05216537_1049, A0A1H5T677)
  (R)-pantoate + beta-alanine + ATP = (R)-pantothenate + AMP + diphosphate + H(+) [RHEA:10912]

Pathway: (R)-pantothenate biosynthesis (cofactor biosynthesis) in Lachnospira multipara.
